Regulon: evm_27.TU.AmTr_v1.0_scaffold00001.409 targets (part 5 of 15)
Species: Amborella trichopoda
Database: PlantRegMap
Method: promoter scan with the factor's binding motif, no further support

Genes with the motif in their promoter, continued:
evm_27.TU.AmTr_v1.0_scaffold00021.201, evm_27.TU.AmTr_v1.0_scaffold00021.202, evm_27.TU.AmTr_v1.0_scaffold00021.203, evm_27.TU.AmTr_v1.0_scaffold00021.204, evm_27.TU.AmTr_v1.0_scaffold00021.206, evm_27.TU.AmTr_v1.0_scaffold00021.208, evm_27.TU.AmTr_v1.0_scaffold00021.209, evm_27.TU.AmTr_v1.0_scaffold00021.214, evm_27.TU.AmTr_v1.0_scaffold00021.216, evm_27.TU.AmTr_v1.0_scaffold00021.218, evm_27.TU.AmTr_v1.0_scaffold00021.221, evm_27.TU.AmTr_v1.0_scaffold00021.222, evm_27.TU.AmTr_v1.0_scaffold00021.224, evm_27.TU.AmTr_v1.0_scaffold00021.225, evm_27.TU.AmTr_v1.0_scaffold00021.226, evm_27.TU.AmTr_v1.0_scaffold00021.228, evm_27.TU.AmTr_v1.0_scaffold00021.23, evm_27.TU.AmTr_v1.0_scaffold00021.230, evm_27.TU.AmTr_v1.0_scaffold00021.233, evm_27.TU.AmTr_v1.0_scaffold00021.234, evm_27.TU.AmTr_v1.0_scaffold00021.236, evm_27.TU.AmTr_v1.0_scaffold00021.237, evm_27.TU.AmTr_v1.0_scaffold00021.238, evm_27.TU.AmTr_v1.0_scaffold00021.24, evm_27.TU.AmTr_v1.0_scaffold00021.242,
evm_27.TU.AmTr_v1.0_scaffold00021.244, evm_27.TU.AmTr_v1.0_scaffold00021.247, evm_27.TU.AmTr_v1.0_scaffold00021.248, evm_27.TU.AmTr_v1.0_scaffold00021.25, evm_27.TU.AmTr_v1.0_scaffold00021.251, evm_27.TU.AmTr_v1.0_scaffold00021.253, evm_27.TU.AmTr_v1.0_scaffold00021.256, evm_27.TU.AmTr_v1.0_scaffold00021.258, evm_27.TU.AmTr_v1.0_scaffold00021.259, evm_27.TU.AmTr_v1.0_scaffold00021.26, evm_27.TU.AmTr_v1.0_scaffold00021.260, evm_27.TU.AmTr_v1.0_scaffold00021.262, evm_27.TU.AmTr_v1.0_scaffold00021.264, evm_27.TU.AmTr_v1.0_scaffold00021.269, evm_27.TU.AmTr_v1.0_scaffold00021.270, evm_27.TU.AmTr_v1.0_scaffold00021.273, evm_27.TU.AmTr_v1.0_scaffold00021.277, evm_27.TU.AmTr_v1.0_scaffold00021.278, evm_27.TU.AmTr_v1.0_scaffold00021.279, evm_27.TU.AmTr_v1.0_scaffold00021.28, evm_27.TU.AmTr_v1.0_scaffold00021.286, evm_27.TU.AmTr_v1.0_scaffold00021.287, evm_27.TU.AmTr_v1.0_scaffold00021.288, evm_27.TU.AmTr_v1.0_scaffold00021.29, evm_27.TU.AmTr_v1.0_scaffold00021.292,
evm_27.TU.AmTr_v1.0_scaffold00021.293, evm_27.TU.AmTr_v1.0_scaffold00021.294, evm_27.TU.AmTr_v1.0_scaffold00021.296, evm_27.TU.AmTr_v1.0_scaffold00021.32, evm_27.TU.AmTr_v1.0_scaffold00021.34, evm_27.TU.AmTr_v1.0_scaffold00021.36, evm_27.TU.AmTr_v1.0_scaffold00021.4, evm_27.TU.AmTr_v1.0_scaffold00021.40, evm_27.TU.AmTr_v1.0_scaffold00021.42, evm_27.TU.AmTr_v1.0_scaffold00021.44, evm_27.TU.AmTr_v1.0_scaffold00021.49, evm_27.TU.AmTr_v1.0_scaffold00021.51, evm_27.TU.AmTr_v1.0_scaffold00021.53, evm_27.TU.AmTr_v1.0_scaffold00021.55, evm_27.TU.AmTr_v1.0_scaffold00021.56, evm_27.TU.AmTr_v1.0_scaffold00021.57, evm_27.TU.AmTr_v1.0_scaffold00021.60, evm_27.TU.AmTr_v1.0_scaffold00021.62, evm_27.TU.AmTr_v1.0_scaffold00021.63, evm_27.TU.AmTr_v1.0_scaffold00021.64, evm_27.TU.AmTr_v1.0_scaffold00021.66, evm_27.TU.AmTr_v1.0_scaffold00021.7, evm_27.TU.AmTr_v1.0_scaffold00021.73, evm_27.TU.AmTr_v1.0_scaffold00021.74, evm_27.TU.AmTr_v1.0_scaffold00021.75,
evm_27.TU.AmTr_v1.0_scaffold00021.76, evm_27.TU.AmTr_v1.0_scaffold00021.77, evm_27.TU.AmTr_v1.0_scaffold00021.78, evm_27.TU.AmTr_v1.0_scaffold00021.81, evm_27.TU.AmTr_v1.0_scaffold00021.82, evm_27.TU.AmTr_v1.0_scaffold00021.85, evm_27.TU.AmTr_v1.0_scaffold00021.89, evm_27.TU.AmTr_v1.0_scaffold00021.9, evm_27.TU.AmTr_v1.0_scaffold00021.92, evm_27.TU.AmTr_v1.0_scaffold00021.93, evm_27.TU.AmTr_v1.0_scaffold00021.94, evm_27.TU.AmTr_v1.0_scaffold00021.95, evm_27.TU.AmTr_v1.0_scaffold00021.98, evm_27.TU.AmTr_v1.0_scaffold00022.10, evm_27.TU.AmTr_v1.0_scaffold00022.104, evm_27.TU.AmTr_v1.0_scaffold00022.105, evm_27.TU.AmTr_v1.0_scaffold00022.108, evm_27.TU.AmTr_v1.0_scaffold00022.109, evm_27.TU.AmTr_v1.0_scaffold00022.11, evm_27.TU.AmTr_v1.0_scaffold00022.111, evm_27.TU.AmTr_v1.0_scaffold00022.114, evm_27.TU.AmTr_v1.0_scaffold00022.115, evm_27.TU.AmTr_v1.0_scaffold00022.116, evm_27.TU.AmTr_v1.0_scaffold00022.12, evm_27.TU.AmTr_v1.0_scaffold00022.125,
evm_27.TU.AmTr_v1.0_scaffold00022.126, evm_27.TU.AmTr_v1.0_scaffold00022.129, evm_27.TU.AmTr_v1.0_scaffold00022.130, evm_27.TU.AmTr_v1.0_scaffold00022.131, evm_27.TU.AmTr_v1.0_scaffold00022.132, evm_27.TU.AmTr_v1.0_scaffold00022.136, evm_27.TU.AmTr_v1.0_scaffold00022.137, evm_27.TU.AmTr_v1.0_scaffold00022.140, evm_27.TU.AmTr_v1.0_scaffold00022.141, evm_27.TU.AmTr_v1.0_scaffold00022.142, evm_27.TU.AmTr_v1.0_scaffold00022.144, evm_27.TU.AmTr_v1.0_scaffold00022.146, evm_27.TU.AmTr_v1.0_scaffold00022.149, evm_27.TU.AmTr_v1.0_scaffold00022.153, evm_27.TU.AmTr_v1.0_scaffold00022.155, evm_27.TU.AmTr_v1.0_scaffold00022.156, evm_27.TU.AmTr_v1.0_scaffold00022.161, evm_27.TU.AmTr_v1.0_scaffold00022.163, evm_27.TU.AmTr_v1.0_scaffold00022.165, evm_27.TU.AmTr_v1.0_scaffold00022.168, evm_27.TU.AmTr_v1.0_scaffold00022.169, evm_27.TU.AmTr_v1.0_scaffold00022.170, evm_27.TU.AmTr_v1.0_scaffold00022.171, evm_27.TU.AmTr_v1.0_scaffold00022.172, evm_27.TU.AmTr_v1.0_scaffold00022.173,
evm_27.TU.AmTr_v1.0_scaffold00022.175, evm_27.TU.AmTr_v1.0_scaffold00022.178, evm_27.TU.AmTr_v1.0_scaffold00022.18, evm_27.TU.AmTr_v1.0_scaffold00022.182, evm_27.TU.AmTr_v1.0_scaffold00022.184, evm_27.TU.AmTr_v1.0_scaffold00022.185, evm_27.TU.AmTr_v1.0_scaffold00022.186, evm_27.TU.AmTr_v1.0_scaffold00022.188, evm_27.TU.AmTr_v1.0_scaffold00022.189, evm_27.TU.AmTr_v1.0_scaffold00022.19, evm_27.TU.AmTr_v1.0_scaffold00022.191, evm_27.TU.AmTr_v1.0_scaffold00022.192, evm_27.TU.AmTr_v1.0_scaffold00022.195, evm_27.TU.AmTr_v1.0_scaffold00022.199, evm_27.TU.AmTr_v1.0_scaffold00022.20, evm_27.TU.AmTr_v1.0_scaffold00022.201, evm_27.TU.AmTr_v1.0_scaffold00022.202, evm_27.TU.AmTr_v1.0_scaffold00022.205, evm_27.TU.AmTr_v1.0_scaffold00022.206, evm_27.TU.AmTr_v1.0_scaffold00022.207, evm_27.TU.AmTr_v1.0_scaffold00022.208, evm_27.TU.AmTr_v1.0_scaffold00022.209, evm_27.TU.AmTr_v1.0_scaffold00022.214, evm_27.TU.AmTr_v1.0_scaffold00022.216, evm_27.TU.AmTr_v1.0_scaffold00022.217,
evm_27.TU.AmTr_v1.0_scaffold00022.218, evm_27.TU.AmTr_v1.0_scaffold00022.22, evm_27.TU.AmTr_v1.0_scaffold00022.221, evm_27.TU.AmTr_v1.0_scaffold00022.222, evm_27.TU.AmTr_v1.0_scaffold00022.223, evm_27.TU.AmTr_v1.0_scaffold00022.224, evm_27.TU.AmTr_v1.0_scaffold00022.225, evm_27.TU.AmTr_v1.0_scaffold00022.226, evm_27.TU.AmTr_v1.0_scaffold00022.227, evm_27.TU.AmTr_v1.0_scaffold00022.228, evm_27.TU.AmTr_v1.0_scaffold00022.229, evm_27.TU.AmTr_v1.0_scaffold00022.233, evm_27.TU.AmTr_v1.0_scaffold00022.236, evm_27.TU.AmTr_v1.0_scaffold00022.237, evm_27.TU.AmTr_v1.0_scaffold00022.24, evm_27.TU.AmTr_v1.0_scaffold00022.246, evm_27.TU.AmTr_v1.0_scaffold00022.247, evm_27.TU.AmTr_v1.0_scaffold00022.249, evm_27.TU.AmTr_v1.0_scaffold00022.250, evm_27.TU.AmTr_v1.0_scaffold00022.252, evm_27.TU.AmTr_v1.0_scaffold00022.253, evm_27.TU.AmTr_v1.0_scaffold00022.257, evm_27.TU.AmTr_v1.0_scaffold00022.26, evm_27.TU.AmTr_v1.0_scaffold00022.260, evm_27.TU.AmTr_v1.0_scaffold00022.261,
evm_27.TU.AmTr_v1.0_scaffold00022.262, evm_27.TU.AmTr_v1.0_scaffold00022.263, evm_27.TU.AmTr_v1.0_scaffold00022.265, evm_27.TU.AmTr_v1.0_scaffold00022.269, evm_27.TU.AmTr_v1.0_scaffold00022.27, evm_27.TU.AmTr_v1.0_scaffold00022.270, evm_27.TU.AmTr_v1.0_scaffold00022.274, evm_27.TU.AmTr_v1.0_scaffold00022.275, evm_27.TU.AmTr_v1.0_scaffold00022.276, evm_27.TU.AmTr_v1.0_scaffold00022.277, evm_27.TU.AmTr_v1.0_scaffold00022.278, evm_27.TU.AmTr_v1.0_scaffold00022.279, evm_27.TU.AmTr_v1.0_scaffold00022.28, evm_27.TU.AmTr_v1.0_scaffold00022.281, evm_27.TU.AmTr_v1.0_scaffold00022.286, evm_27.TU.AmTr_v1.0_scaffold00022.291, evm_27.TU.AmTr_v1.0_scaffold00022.293, evm_27.TU.AmTr_v1.0_scaffold00022.295, evm_27.TU.AmTr_v1.0_scaffold00022.296, evm_27.TU.AmTr_v1.0_scaffold00022.297, evm_27.TU.AmTr_v1.0_scaffold00022.299, evm_27.TU.AmTr_v1.0_scaffold00022.30, evm_27.TU.AmTr_v1.0_scaffold00022.300, evm_27.TU.AmTr_v1.0_scaffold00022.301, evm_27.TU.AmTr_v1.0_scaffold00022.303,
evm_27.TU.AmTr_v1.0_scaffold00022.304, evm_27.TU.AmTr_v1.0_scaffold00022.309, evm_27.TU.AmTr_v1.0_scaffold00022.310, evm_27.TU.AmTr_v1.0_scaffold00022.311, evm_27.TU.AmTr_v1.0_scaffold00022.315, evm_27.TU.AmTr_v1.0_scaffold00022.322, evm_27.TU.AmTr_v1.0_scaffold00022.323, evm_27.TU.AmTr_v1.0_scaffold00022.324, evm_27.TU.AmTr_v1.0_scaffold00022.325, evm_27.TU.AmTr_v1.0_scaffold00022.327, evm_27.TU.AmTr_v1.0_scaffold00022.328, evm_27.TU.AmTr_v1.0_scaffold00022.329, evm_27.TU.AmTr_v1.0_scaffold00022.331, evm_27.TU.AmTr_v1.0_scaffold00022.332, evm_27.TU.AmTr_v1.0_scaffold00022.335, evm_27.TU.AmTr_v1.0_scaffold00022.337, evm_27.TU.AmTr_v1.0_scaffold00022.34, evm_27.TU.AmTr_v1.0_scaffold00022.341, evm_27.TU.AmTr_v1.0_scaffold00022.345, evm_27.TU.AmTr_v1.0_scaffold00022.346, evm_27.TU.AmTr_v1.0_scaffold00022.347, evm_27.TU.AmTr_v1.0_scaffold00022.349, evm_27.TU.AmTr_v1.0_scaffold00022.35, evm_27.TU.AmTr_v1.0_scaffold00022.350, evm_27.TU.AmTr_v1.0_scaffold00022.351,
evm_27.TU.AmTr_v1.0_scaffold00022.352, evm_27.TU.AmTr_v1.0_scaffold00022.353, evm_27.TU.AmTr_v1.0_scaffold00022.355, evm_27.TU.AmTr_v1.0_scaffold00022.356, evm_27.TU.AmTr_v1.0_scaffold00022.36, evm_27.TU.AmTr_v1.0_scaffold00022.364, evm_27.TU.AmTr_v1.0_scaffold00022.369, evm_27.TU.AmTr_v1.0_scaffold00022.371, evm_27.TU.AmTr_v1.0_scaffold00022.373, evm_27.TU.AmTr_v1.0_scaffold00022.374, evm_27.TU.AmTr_v1.0_scaffold00022.378, evm_27.TU.AmTr_v1.0_scaffold00022.381, evm_27.TU.AmTr_v1.0_scaffold00022.382, evm_27.TU.AmTr_v1.0_scaffold00022.384, evm_27.TU.AmTr_v1.0_scaffold00022.385, evm_27.TU.AmTr_v1.0_scaffold00022.386, evm_27.TU.AmTr_v1.0_scaffold00022.391, evm_27.TU.AmTr_v1.0_scaffold00022.393, evm_27.TU.AmTr_v1.0_scaffold00022.396, evm_27.TU.AmTr_v1.0_scaffold00022.40, evm_27.TU.AmTr_v1.0_scaffold00022.400, evm_27.TU.AmTr_v1.0_scaffold00022.41, evm_27.TU.AmTr_v1.0_scaffold00022.42, evm_27.TU.AmTr_v1.0_scaffold00022.43, evm_27.TU.AmTr_v1.0_scaffold00022.44,
evm_27.TU.AmTr_v1.0_scaffold00022.47, evm_27.TU.AmTr_v1.0_scaffold00022.49, evm_27.TU.AmTr_v1.0_scaffold00022.5, evm_27.TU.AmTr_v1.0_scaffold00022.50, evm_27.TU.AmTr_v1.0_scaffold00022.51, evm_27.TU.AmTr_v1.0_scaffold00022.53, evm_27.TU.AmTr_v1.0_scaffold00022.55, evm_27.TU.AmTr_v1.0_scaffold00022.58, evm_27.TU.AmTr_v1.0_scaffold00022.59, evm_27.TU.AmTr_v1.0_scaffold00022.60, evm_27.TU.AmTr_v1.0_scaffold00022.63, evm_27.TU.AmTr_v1.0_scaffold00022.68, evm_27.TU.AmTr_v1.0_scaffold00022.7, evm_27.TU.AmTr_v1.0_scaffold00022.70, evm_27.TU.AmTr_v1.0_scaffold00022.71, evm_27.TU.AmTr_v1.0_scaffold00022.72, evm_27.TU.AmTr_v1.0_scaffold00022.73, evm_27.TU.AmTr_v1.0_scaffold00022.74, evm_27.TU.AmTr_v1.0_scaffold00022.77, evm_27.TU.AmTr_v1.0_scaffold00022.78, evm_27.TU.AmTr_v1.0_scaffold00022.8, evm_27.TU.AmTr_v1.0_scaffold00022.80, evm_27.TU.AmTr_v1.0_scaffold00022.84, evm_27.TU.AmTr_v1.0_scaffold00022.88, evm_27.TU.AmTr_v1.0_scaffold00022.89,
evm_27.TU.AmTr_v1.0_scaffold00022.92, evm_27.TU.AmTr_v1.0_scaffold00022.94, evm_27.TU.AmTr_v1.0_scaffold00022.97, evm_27.TU.AmTr_v1.0_scaffold00022.98, evm_27.TU.AmTr_v1.0_scaffold00022.99, evm_27.TU.AmTr_v1.0_scaffold00023.10, evm_27.TU.AmTr_v1.0_scaffold00023.100, evm_27.TU.AmTr_v1.0_scaffold00023.102, evm_27.TU.AmTr_v1.0_scaffold00023.106, evm_27.TU.AmTr_v1.0_scaffold00023.107, evm_27.TU.AmTr_v1.0_scaffold00023.11, evm_27.TU.AmTr_v1.0_scaffold00023.113, evm_27.TU.AmTr_v1.0_scaffold00023.116, evm_27.TU.AmTr_v1.0_scaffold00023.117, evm_27.TU.AmTr_v1.0_scaffold00023.118, evm_27.TU.AmTr_v1.0_scaffold00023.119, evm_27.TU.AmTr_v1.0_scaffold00023.12, evm_27.TU.AmTr_v1.0_scaffold00023.121, evm_27.TU.AmTr_v1.0_scaffold00023.123, evm_27.TU.AmTr_v1.0_scaffold00023.128, evm_27.TU.AmTr_v1.0_scaffold00023.129, evm_27.TU.AmTr_v1.0_scaffold00023.13, evm_27.TU.AmTr_v1.0_scaffold00023.131, evm_27.TU.AmTr_v1.0_scaffold00023.132, evm_27.TU.AmTr_v1.0_scaffold00023.134,
evm_27.TU.AmTr_v1.0_scaffold00023.140, evm_27.TU.AmTr_v1.0_scaffold00023.141, evm_27.TU.AmTr_v1.0_scaffold00023.142, evm_27.TU.AmTr_v1.0_scaffold00023.144, evm_27.TU.AmTr_v1.0_scaffold00023.147, evm_27.TU.AmTr_v1.0_scaffold00023.148, evm_27.TU.AmTr_v1.0_scaffold00023.152, evm_27.TU.AmTr_v1.0_scaffold00023.153, evm_27.TU.AmTr_v1.0_scaffold00023.154, evm_27.TU.AmTr_v1.0_scaffold00023.155, evm_27.TU.AmTr_v1.0_scaffold00023.157, evm_27.TU.AmTr_v1.0_scaffold00023.16, evm_27.TU.AmTr_v1.0_scaffold00023.160, evm_27.TU.AmTr_v1.0_scaffold00023.162, evm_27.TU.AmTr_v1.0_scaffold00023.164, evm_27.TU.AmTr_v1.0_scaffold00023.166, evm_27.TU.AmTr_v1.0_scaffold00023.168, evm_27.TU.AmTr_v1.0_scaffold00023.169, evm_27.TU.AmTr_v1.0_scaffold00023.17, evm_27.TU.AmTr_v1.0_scaffold00023.171, evm_27.TU.AmTr_v1.0_scaffold00023.173, evm_27.TU.AmTr_v1.0_scaffold00023.174, evm_27.TU.AmTr_v1.0_scaffold00023.177, evm_27.TU.AmTr_v1.0_scaffold00023.178, evm_27.TU.AmTr_v1.0_scaffold00023.18,
evm_27.TU.AmTr_v1.0_scaffold00023.182, evm_27.TU.AmTr_v1.0_scaffold00023.184, evm_27.TU.AmTr_v1.0_scaffold00023.185, evm_27.TU.AmTr_v1.0_scaffold00023.189, evm_27.TU.AmTr_v1.0_scaffold00023.19, evm_27.TU.AmTr_v1.0_scaffold00023.190, evm_27.TU.AmTr_v1.0_scaffold00023.191, evm_27.TU.AmTr_v1.0_scaffold00023.192, evm_27.TU.AmTr_v1.0_scaffold00023.196, evm_27.TU.AmTr_v1.0_scaffold00023.197, evm_27.TU.AmTr_v1.0_scaffold00023.2, evm_27.TU.AmTr_v1.0_scaffold00023.20, evm_27.TU.AmTr_v1.0_scaffold00023.202, evm_27.TU.AmTr_v1.0_scaffold00023.204, evm_27.TU.AmTr_v1.0_scaffold00023.205, evm_27.TU.AmTr_v1.0_scaffold00023.211, evm_27.TU.AmTr_v1.0_scaffold00023.213, evm_27.TU.AmTr_v1.0_scaffold00023.215, evm_27.TU.AmTr_v1.0_scaffold00023.217, evm_27.TU.AmTr_v1.0_scaffold00023.221, evm_27.TU.AmTr_v1.0_scaffold00023.222, evm_27.TU.AmTr_v1.0_scaffold00023.226, evm_27.TU.AmTr_v1.0_scaffold00023.23, evm_27.TU.AmTr_v1.0_scaffold00023.230, evm_27.TU.AmTr_v1.0_scaffold00023.233,
evm_27.TU.AmTr_v1.0_scaffold00023.234, evm_27.TU.AmTr_v1.0_scaffold00023.236, evm_27.TU.AmTr_v1.0_scaffold00023.237, evm_27.TU.AmTr_v1.0_scaffold00023.238, evm_27.TU.AmTr_v1.0_scaffold00023.239, evm_27.TU.AmTr_v1.0_scaffold00023.242, evm_27.TU.AmTr_v1.0_scaffold00023.248, evm_27.TU.AmTr_v1.0_scaffold00023.249, evm_27.TU.AmTr_v1.0_scaffold00023.28, evm_27.TU.AmTr_v1.0_scaffold00023.29, evm_27.TU.AmTr_v1.0_scaffold00023.30, evm_27.TU.AmTr_v1.0_scaffold00023.31, evm_27.TU.AmTr_v1.0_scaffold00023.35, evm_27.TU.AmTr_v1.0_scaffold00023.39, evm_27.TU.AmTr_v1.0_scaffold00023.41, evm_27.TU.AmTr_v1.0_scaffold00023.43, evm_27.TU.AmTr_v1.0_scaffold00023.44, evm_27.TU.AmTr_v1.0_scaffold00023.45, evm_27.TU.AmTr_v1.0_scaffold00023.46, evm_27.TU.AmTr_v1.0_scaffold00023.48, evm_27.TU.AmTr_v1.0_scaffold00023.49, evm_27.TU.AmTr_v1.0_scaffold00023.51, evm_27.TU.AmTr_v1.0_scaffold00023.52, evm_27.TU.AmTr_v1.0_scaffold00023.55, evm_27.TU.AmTr_v1.0_scaffold00023.57,
evm_27.TU.AmTr_v1.0_scaffold00023.58, evm_27.TU.AmTr_v1.0_scaffold00023.61, evm_27.TU.AmTr_v1.0_scaffold00023.62, evm_27.TU.AmTr_v1.0_scaffold00023.65, evm_27.TU.AmTr_v1.0_scaffold00023.66, evm_27.TU.AmTr_v1.0_scaffold00023.67, evm_27.TU.AmTr_v1.0_scaffold00023.76, evm_27.TU.AmTr_v1.0_scaffold00023.77, evm_27.TU.AmTr_v1.0_scaffold00023.79, evm_27.TU.AmTr_v1.0_scaffold00023.80, evm_27.TU.AmTr_v1.0_scaffold00023.81, evm_27.TU.AmTr_v1.0_scaffold00023.86, evm_27.TU.AmTr_v1.0_scaffold00023.88, evm_27.TU.AmTr_v1.0_scaffold00023.9, evm_27.TU.AmTr_v1.0_scaffold00023.92, evm_27.TU.AmTr_v1.0_scaffold00023.96, evm_27.TU.AmTr_v1.0_scaffold00023.97, evm_27.TU.AmTr_v1.0_scaffold00024.1, evm_27.TU.AmTr_v1.0_scaffold00024.100, evm_27.TU.AmTr_v1.0_scaffold00024.102, evm_27.TU.AmTr_v1.0_scaffold00024.103, evm_27.TU.AmTr_v1.0_scaffold00024.104, evm_27.TU.AmTr_v1.0_scaffold00024.106, evm_27.TU.AmTr_v1.0_scaffold00024.107, evm_27.TU.AmTr_v1.0_scaffold00024.109,
evm_27.TU.AmTr_v1.0_scaffold00024.110, evm_27.TU.AmTr_v1.0_scaffold00024.111, evm_27.TU.AmTr_v1.0_scaffold00024.112, evm_27.TU.AmTr_v1.0_scaffold00024.114, evm_27.TU.AmTr_v1.0_scaffold00024.115, evm_27.TU.AmTr_v1.0_scaffold00024.116, evm_27.TU.AmTr_v1.0_scaffold00024.118, evm_27.TU.AmTr_v1.0_scaffold00024.119, evm_27.TU.AmTr_v1.0_scaffold00024.120, evm_27.TU.AmTr_v1.0_scaffold00024.125, evm_27.TU.AmTr_v1.0_scaffold00024.126, evm_27.TU.AmTr_v1.0_scaffold00024.128, evm_27.TU.AmTr_v1.0_scaffold00024.13, evm_27.TU.AmTr_v1.0_scaffold00024.131, evm_27.TU.AmTr_v1.0_scaffold00024.133, evm_27.TU.AmTr_v1.0_scaffold00024.134, evm_27.TU.AmTr_v1.0_scaffold00024.136, evm_27.TU.AmTr_v1.0_scaffold00024.137, evm_27.TU.AmTr_v1.0_scaffold00024.140, evm_27.TU.AmTr_v1.0_scaffold00024.142, evm_27.TU.AmTr_v1.0_scaffold00024.147, evm_27.TU.AmTr_v1.0_scaffold00024.148, evm_27.TU.AmTr_v1.0_scaffold00024.15, evm_27.TU.AmTr_v1.0_scaffold00024.151, evm_27.TU.AmTr_v1.0_scaffold00024.153,
evm_27.TU.AmTr_v1.0_scaffold00024.155, evm_27.TU.AmTr_v1.0_scaffold00024.156, evm_27.TU.AmTr_v1.0_scaffold00024.158, evm_27.TU.AmTr_v1.0_scaffold00024.16, evm_27.TU.AmTr_v1.0_scaffold00024.160, evm_27.TU.AmTr_v1.0_scaffold00024.161, evm_27.TU.AmTr_v1.0_scaffold00024.162, evm_27.TU.AmTr_v1.0_scaffold00024.163, evm_27.TU.AmTr_v1.0_scaffold00024.164, evm_27.TU.AmTr_v1.0_scaffold00024.165, evm_27.TU.AmTr_v1.0_scaffold00024.169, evm_27.TU.AmTr_v1.0_scaffold00024.170, evm_27.TU.AmTr_v1.0_scaffold00024.171, evm_27.TU.AmTr_v1.0_scaffold00024.174, evm_27.TU.AmTr_v1.0_scaffold00024.175, evm_27.TU.AmTr_v1.0_scaffold00024.176, evm_27.TU.AmTr_v1.0_scaffold00024.177, evm_27.TU.AmTr_v1.0_scaffold00024.178, evm_27.TU.AmTr_v1.0_scaffold00024.179, evm_27.TU.AmTr_v1.0_scaffold00024.181, evm_27.TU.AmTr_v1.0_scaffold00024.182, evm_27.TU.AmTr_v1.0_scaffold00024.183, evm_27.TU.AmTr_v1.0_scaffold00024.184, evm_27.TU.AmTr_v1.0_scaffold00024.186, evm_27.TU.AmTr_v1.0_scaffold00024.188,
evm_27.TU.AmTr_v1.0_scaffold00024.189, evm_27.TU.AmTr_v1.0_scaffold00024.19, evm_27.TU.AmTr_v1.0_scaffold00024.190, evm_27.TU.AmTr_v1.0_scaffold00024.192, evm_27.TU.AmTr_v1.0_scaffold00024.195, evm_27.TU.AmTr_v1.0_scaffold00024.197, evm_27.TU.AmTr_v1.0_scaffold00024.198, evm_27.TU.AmTr_v1.0_scaffold00024.199, evm_27.TU.AmTr_v1.0_scaffold00024.2, evm_27.TU.AmTr_v1.0_scaffold00024.203, evm_27.TU.AmTr_v1.0_scaffold00024.206, evm_27.TU.AmTr_v1.0_scaffold00024.207, evm_27.TU.AmTr_v1.0_scaffold00024.208, evm_27.TU.AmTr_v1.0_scaffold00024.21, evm_27.TU.AmTr_v1.0_scaffold00024.210, evm_27.TU.AmTr_v1.0_scaffold00024.217, evm_27.TU.AmTr_v1.0_scaffold00024.218, evm_27.TU.AmTr_v1.0_scaffold00024.219, evm_27.TU.AmTr_v1.0_scaffold00024.220, evm_27.TU.AmTr_v1.0_scaffold00024.221, evm_27.TU.AmTr_v1.0_scaffold00024.222, evm_27.TU.AmTr_v1.0_scaffold00024.226, evm_27.TU.AmTr_v1.0_scaffold00024.228, evm_27.TU.AmTr_v1.0_scaffold00024.229, evm_27.TU.AmTr_v1.0_scaffold00024.231,
evm_27.TU.AmTr_v1.0_scaffold00024.233, evm_27.TU.AmTr_v1.0_scaffold00024.234, evm_27.TU.AmTr_v1.0_scaffold00024.236, evm_27.TU.AmTr_v1.0_scaffold00024.237, evm_27.TU.AmTr_v1.0_scaffold00024.242, evm_27.TU.AmTr_v1.0_scaffold00024.245, evm_27.TU.AmTr_v1.0_scaffold00024.246, evm_27.TU.AmTr_v1.0_scaffold00024.247, evm_27.TU.AmTr_v1.0_scaffold00024.251, evm_27.TU.AmTr_v1.0_scaffold00024.252, evm_27.TU.AmTr_v1.0_scaffold00024.254, evm_27.TU.AmTr_v1.0_scaffold00024.255, evm_27.TU.AmTr_v1.0_scaffold00024.258, evm_27.TU.AmTr_v1.0_scaffold00024.259, evm_27.TU.AmTr_v1.0_scaffold00024.268, evm_27.TU.AmTr_v1.0_scaffold00024.27, evm_27.TU.AmTr_v1.0_scaffold00024.270, evm_27.TU.AmTr_v1.0_scaffold00024.271, evm_27.TU.AmTr_v1.0_scaffold00024.272, evm_27.TU.AmTr_v1.0_scaffold00024.273, evm_27.TU.AmTr_v1.0_scaffold00024.274, evm_27.TU.AmTr_v1.0_scaffold00024.277, evm_27.TU.AmTr_v1.0_scaffold00024.278, evm_27.TU.AmTr_v1.0_scaffold00024.279, evm_27.TU.AmTr_v1.0_scaffold00024.28,
evm_27.TU.AmTr_v1.0_scaffold00024.280, evm_27.TU.AmTr_v1.0_scaffold00024.282, evm_27.TU.AmTr_v1.0_scaffold00024.283, evm_27.TU.AmTr_v1.0_scaffold00024.285, evm_27.TU.AmTr_v1.0_scaffold00024.287, evm_27.TU.AmTr_v1.0_scaffold00024.288, evm_27.TU.AmTr_v1.0_scaffold00024.289, evm_27.TU.AmTr_v1.0_scaffold00024.290, evm_27.TU.AmTr_v1.0_scaffold00024.291, evm_27.TU.AmTr_v1.0_scaffold00024.292, evm_27.TU.AmTr_v1.0_scaffold00024.294, evm_27.TU.AmTr_v1.0_scaffold00024.296, evm_27.TU.AmTr_v1.0_scaffold00024.297, evm_27.TU.AmTr_v1.0_scaffold00024.299, evm_27.TU.AmTr_v1.0_scaffold00024.3, evm_27.TU.AmTr_v1.0_scaffold00024.30, evm_27.TU.AmTr_v1.0_scaffold00024.302, evm_27.TU.AmTr_v1.0_scaffold00024.303, evm_27.TU.AmTr_v1.0_scaffold00024.305, evm_27.TU.AmTr_v1.0_scaffold00024.308, evm_27.TU.AmTr_v1.0_scaffold00024.311, evm_27.TU.AmTr_v1.0_scaffold00024.312, evm_27.TU.AmTr_v1.0_scaffold00024.313, evm_27.TU.AmTr_v1.0_scaffold00024.315, evm_27.TU.AmTr_v1.0_scaffold00024.316,
evm_27.TU.AmTr_v1.0_scaffold00024.317, evm_27.TU.AmTr_v1.0_scaffold00024.318, evm_27.TU.AmTr_v1.0_scaffold00024.319, evm_27.TU.AmTr_v1.0_scaffold00024.320, evm_27.TU.AmTr_v1.0_scaffold00024.321, evm_27.TU.AmTr_v1.0_scaffold00024.322, evm_27.TU.AmTr_v1.0_scaffold00024.323, evm_27.TU.AmTr_v1.0_scaffold00024.324, evm_27.TU.AmTr_v1.0_scaffold00024.325, evm_27.TU.AmTr_v1.0_scaffold00024.327, evm_27.TU.AmTr_v1.0_scaffold00024.329, evm_27.TU.AmTr_v1.0_scaffold00024.330, evm_27.TU.AmTr_v1.0_scaffold00024.334, evm_27.TU.AmTr_v1.0_scaffold00024.337, evm_27.TU.AmTr_v1.0_scaffold00024.339, evm_27.TU.AmTr_v1.0_scaffold00024.34, evm_27.TU.AmTr_v1.0_scaffold00024.340, evm_27.TU.AmTr_v1.0_scaffold00024.341, evm_27.TU.AmTr_v1.0_scaffold00024.342, evm_27.TU.AmTr_v1.0_scaffold00024.343, evm_27.TU.AmTr_v1.0_scaffold00024.346, evm_27.TU.AmTr_v1.0_scaffold00024.347, evm_27.TU.AmTr_v1.0_scaffold00024.348, evm_27.TU.AmTr_v1.0_scaffold00024.349, evm_27.TU.AmTr_v1.0_scaffold00024.35,
evm_27.TU.AmTr_v1.0_scaffold00024.351, evm_27.TU.AmTr_v1.0_scaffold00024.353, evm_27.TU.AmTr_v1.0_scaffold00024.36, evm_27.TU.AmTr_v1.0_scaffold00024.37, evm_27.TU.AmTr_v1.0_scaffold00024.38, evm_27.TU.AmTr_v1.0_scaffold00024.39, evm_27.TU.AmTr_v1.0_scaffold00024.40, evm_27.TU.AmTr_v1.0_scaffold00024.41, evm_27.TU.AmTr_v1.0_scaffold00024.43, evm_27.TU.AmTr_v1.0_scaffold00024.44, evm_27.TU.AmTr_v1.0_scaffold00024.48, evm_27.TU.AmTr_v1.0_scaffold00024.49, evm_27.TU.AmTr_v1.0_scaffold00024.51, evm_27.TU.AmTr_v1.0_scaffold00024.56, evm_27.TU.AmTr_v1.0_scaffold00024.6, evm_27.TU.AmTr_v1.0_scaffold00024.63, evm_27.TU.AmTr_v1.0_scaffold00024.64, evm_27.TU.AmTr_v1.0_scaffold00024.65, evm_27.TU.AmTr_v1.0_scaffold00024.66, evm_27.TU.AmTr_v1.0_scaffold00024.67, evm_27.TU.AmTr_v1.0_scaffold00024.68, evm_27.TU.AmTr_v1.0_scaffold00024.69, evm_27.TU.AmTr_v1.0_scaffold00024.71, evm_27.TU.AmTr_v1.0_scaffold00024.75, evm_27.TU.AmTr_v1.0_scaffold00024.76,
evm_27.TU.AmTr_v1.0_scaffold00024.77, evm_27.TU.AmTr_v1.0_scaffold00024.78, evm_27.TU.AmTr_v1.0_scaffold00024.79, evm_27.TU.AmTr_v1.0_scaffold00024.80, evm_27.TU.AmTr_v1.0_scaffold00024.81, evm_27.TU.AmTr_v1.0_scaffold00024.82, evm_27.TU.AmTr_v1.0_scaffold00024.84, evm_27.TU.AmTr_v1.0_scaffold00024.85, evm_27.TU.AmTr_v1.0_scaffold00024.9, evm_27.TU.AmTr_v1.0_scaffold00024.91, evm_27.TU.AmTr_v1.0_scaffold00024.93, evm_27.TU.AmTr_v1.0_scaffold00024.95, evm_27.TU.AmTr_v1.0_scaffold00024.96, evm_27.TU.AmTr_v1.0_scaffold00024.97, evm_27.TU.AmTr_v1.0_scaffold00024.98, evm_27.TU.AmTr_v1.0_scaffold00024.99, evm_27.TU.AmTr_v1.0_scaffold00025.100, evm_27.TU.AmTr_v1.0_scaffold00025.102, evm_27.TU.AmTr_v1.0_scaffold00025.103, evm_27.TU.AmTr_v1.0_scaffold00025.105, evm_27.TU.AmTr_v1.0_scaffold00025.107, evm_27.TU.AmTr_v1.0_scaffold00025.108, evm_27.TU.AmTr_v1.0_scaffold00025.109, evm_27.TU.AmTr_v1.0_scaffold00025.110, evm_27.TU.AmTr_v1.0_scaffold00025.114,
evm_27.TU.AmTr_v1.0_scaffold00025.116, evm_27.TU.AmTr_v1.0_scaffold00025.120, evm_27.TU.AmTr_v1.0_scaffold00025.122, evm_27.TU.AmTr_v1.0_scaffold00025.125, evm_27.TU.AmTr_v1.0_scaffold00025.130, evm_27.TU.AmTr_v1.0_scaffold00025.134, evm_27.TU.AmTr_v1.0_scaffold00025.136, evm_27.TU.AmTr_v1.0_scaffold00025.14, evm_27.TU.AmTr_v1.0_scaffold00025.141, evm_27.TU.AmTr_v1.0_scaffold00025.142, evm_27.TU.AmTr_v1.0_scaffold00025.144, evm_27.TU.AmTr_v1.0_scaffold00025.145, evm_27.TU.AmTr_v1.0_scaffold00025.152, evm_27.TU.AmTr_v1.0_scaffold00025.153, evm_27.TU.AmTr_v1.0_scaffold00025.161, evm_27.TU.AmTr_v1.0_scaffold00025.164, evm_27.TU.AmTr_v1.0_scaffold00025.169, evm_27.TU.AmTr_v1.0_scaffold00025.170, evm_27.TU.AmTr_v1.0_scaffold00025.171, evm_27.TU.AmTr_v1.0_scaffold00025.172, evm_27.TU.AmTr_v1.0_scaffold00025.175, evm_27.TU.AmTr_v1.0_scaffold00025.182, evm_27.TU.AmTr_v1.0_scaffold00025.183, evm_27.TU.AmTr_v1.0_scaffold00025.184, evm_27.TU.AmTr_v1.0_scaffold00025.185,
evm_27.TU.AmTr_v1.0_scaffold00025.187, evm_27.TU.AmTr_v1.0_scaffold00025.195, evm_27.TU.AmTr_v1.0_scaffold00025.198, evm_27.TU.AmTr_v1.0_scaffold00025.20, evm_27.TU.AmTr_v1.0_scaffold00025.200, evm_27.TU.AmTr_v1.0_scaffold00025.202, evm_27.TU.AmTr_v1.0_scaffold00025.204, evm_27.TU.AmTr_v1.0_scaffold00025.205, evm_27.TU.AmTr_v1.0_scaffold00025.211, evm_27.TU.AmTr_v1.0_scaffold00025.213, evm_27.TU.AmTr_v1.0_scaffold00025.214, evm_27.TU.AmTr_v1.0_scaffold00025.218, evm_27.TU.AmTr_v1.0_scaffold00025.219, evm_27.TU.AmTr_v1.0_scaffold00025.22, evm_27.TU.AmTr_v1.0_scaffold00025.221, evm_27.TU.AmTr_v1.0_scaffold00025.222, evm_27.TU.AmTr_v1.0_scaffold00025.224, evm_27.TU.AmTr_v1.0_scaffold00025.230, evm_27.TU.AmTr_v1.0_scaffold00025.231, evm_27.TU.AmTr_v1.0_scaffold00025.234, evm_27.TU.AmTr_v1.0_scaffold00025.235, evm_27.TU.AmTr_v1.0_scaffold00025.238, evm_27.TU.AmTr_v1.0_scaffold00025.239, evm_27.TU.AmTr_v1.0_scaffold00025.242, evm_27.TU.AmTr_v1.0_scaffold00025.243,
evm_27.TU.AmTr_v1.0_scaffold00025.244, evm_27.TU.AmTr_v1.0_scaffold00025.246, evm_27.TU.AmTr_v1.0_scaffold00025.248, evm_27.TU.AmTr_v1.0_scaffold00025.249, evm_27.TU.AmTr_v1.0_scaffold00025.25, evm_27.TU.AmTr_v1.0_scaffold00025.251, evm_27.TU.AmTr_v1.0_scaffold00025.252, evm_27.TU.AmTr_v1.0_scaffold00025.254, evm_27.TU.AmTr_v1.0_scaffold00025.255, evm_27.TU.AmTr_v1.0_scaffold00025.259, evm_27.TU.AmTr_v1.0_scaffold00025.26, evm_27.TU.AmTr_v1.0_scaffold00025.261, evm_27.TU.AmTr_v1.0_scaffold00025.262, evm_27.TU.AmTr_v1.0_scaffold00025.264, evm_27.TU.AmTr_v1.0_scaffold00025.265, evm_27.TU.AmTr_v1.0_scaffold00025.266, evm_27.TU.AmTr_v1.0_scaffold00025.267, evm_27.TU.AmTr_v1.0_scaffold00025.269, evm_27.TU.AmTr_v1.0_scaffold00025.271, evm_27.TU.AmTr_v1.0_scaffold00025.276, evm_27.TU.AmTr_v1.0_scaffold00025.277, evm_27.TU.AmTr_v1.0_scaffold00025.278, evm_27.TU.AmTr_v1.0_scaffold00025.279, evm_27.TU.AmTr_v1.0_scaffold00025.28, evm_27.TU.AmTr_v1.0_scaffold00025.280,
evm_27.TU.AmTr_v1.0_scaffold00025.284, evm_27.TU.AmTr_v1.0_scaffold00025.286, evm_27.TU.AmTr_v1.0_scaffold00025.287, evm_27.TU.AmTr_v1.0_scaffold00025.288, evm_27.TU.AmTr_v1.0_scaffold00025.289, evm_27.TU.AmTr_v1.0_scaffold00025.29, evm_27.TU.AmTr_v1.0_scaffold00025.293, evm_27.TU.AmTr_v1.0_scaffold00025.295, evm_27.TU.AmTr_v1.0_scaffold00025.296, evm_27.TU.AmTr_v1.0_scaffold00025.300, evm_27.TU.AmTr_v1.0_scaffold00025.303, evm_27.TU.AmTr_v1.0_scaffold00025.307, evm_27.TU.AmTr_v1.0_scaffold00025.312, evm_27.TU.AmTr_v1.0_scaffold00025.315, evm_27.TU.AmTr_v1.0_scaffold00025.316, evm_27.TU.AmTr_v1.0_scaffold00025.318, evm_27.TU.AmTr_v1.0_scaffold00025.319, evm_27.TU.AmTr_v1.0_scaffold00025.32, evm_27.TU.AmTr_v1.0_scaffold00025.320, evm_27.TU.AmTr_v1.0_scaffold00025.33, evm_27.TU.AmTr_v1.0_scaffold00025.332, evm_27.TU.AmTr_v1.0_scaffold00025.335, evm_27.TU.AmTr_v1.0_scaffold00025.336, evm_27.TU.AmTr_v1.0_scaffold00025.338, evm_27.TU.AmTr_v1.0_scaffold00025.34,
evm_27.TU.AmTr_v1.0_scaffold00025.340, evm_27.TU.AmTr_v1.0_scaffold00025.341, evm_27.TU.AmTr_v1.0_scaffold00025.342, evm_27.TU.AmTr_v1.0_scaffold00025.344, evm_27.TU.AmTr_v1.0_scaffold00025.347, evm_27.TU.AmTr_v1.0_scaffold00025.350, evm_27.TU.AmTr_v1.0_scaffold00025.351, evm_27.TU.AmTr_v1.0_scaffold00025.352, evm_27.TU.AmTr_v1.0_scaffold00025.354, evm_27.TU.AmTr_v1.0_scaffold00025.357, evm_27.TU.AmTr_v1.0_scaffold00025.358, evm_27.TU.AmTr_v1.0_scaffold00025.36, evm_27.TU.AmTr_v1.0_scaffold00025.360, evm_27.TU.AmTr_v1.0_scaffold00025.361, evm_27.TU.AmTr_v1.0_scaffold00025.362, evm_27.TU.AmTr_v1.0_scaffold00025.363, evm_27.TU.AmTr_v1.0_scaffold00025.365, evm_27.TU.AmTr_v1.0_scaffold00025.367, evm_27.TU.AmTr_v1.0_scaffold00025.369, evm_27.TU.AmTr_v1.0_scaffold00025.37, evm_27.TU.AmTr_v1.0_scaffold00025.371, evm_27.TU.AmTr_v1.0_scaffold00025.375, evm_27.TU.AmTr_v1.0_scaffold00025.376, evm_27.TU.AmTr_v1.0_scaffold00025.379, evm_27.TU.AmTr_v1.0_scaffold00025.38,
evm_27.TU.AmTr_v1.0_scaffold00025.380, evm_27.TU.AmTr_v1.0_scaffold00025.382, evm_27.TU.AmTr_v1.0_scaffold00025.383, evm_27.TU.AmTr_v1.0_scaffold00025.384, evm_27.TU.AmTr_v1.0_scaffold00025.385, evm_27.TU.AmTr_v1.0_scaffold00025.386, evm_27.TU.AmTr_v1.0_scaffold00025.388, evm_27.TU.AmTr_v1.0_scaffold00025.389, evm_27.TU.AmTr_v1.0_scaffold00025.39, evm_27.TU.AmTr_v1.0_scaffold00025.390, evm_27.TU.AmTr_v1.0_scaffold00025.391, evm_27.TU.AmTr_v1.0_scaffold00025.392, evm_27.TU.AmTr_v1.0_scaffold00025.393, evm_27.TU.AmTr_v1.0_scaffold00025.396, evm_27.TU.AmTr_v1.0_scaffold00025.397, evm_27.TU.AmTr_v1.0_scaffold00025.398, evm_27.TU.AmTr_v1.0_scaffold00025.399, evm_27.TU.AmTr_v1.0_scaffold00025.40, evm_27.TU.AmTr_v1.0_scaffold00025.401, evm_27.TU.AmTr_v1.0_scaffold00025.402, evm_27.TU.AmTr_v1.0_scaffold00025.404, evm_27.TU.AmTr_v1.0_scaffold00025.407, evm_27.TU.AmTr_v1.0_scaffold00025.411, evm_27.TU.AmTr_v1.0_scaffold00025.413, evm_27.TU.AmTr_v1.0_scaffold00025.46,
evm_27.TU.AmTr_v1.0_scaffold00025.47, evm_27.TU.AmTr_v1.0_scaffold00025.49, evm_27.TU.AmTr_v1.0_scaffold00025.50, evm_27.TU.AmTr_v1.0_scaffold00025.54, evm_27.TU.AmTr_v1.0_scaffold00025.57, evm_27.TU.AmTr_v1.0_scaffold00025.60, evm_27.TU.AmTr_v1.0_scaffold00025.61, evm_27.TU.AmTr_v1.0_scaffold00025.62, evm_27.TU.AmTr_v1.0_scaffold00025.63, evm_27.TU.AmTr_v1.0_scaffold00025.64, evm_27.TU.AmTr_v1.0_scaffold00025.65, evm_27.TU.AmTr_v1.0_scaffold00025.66, evm_27.TU.AmTr_v1.0_scaffold00025.67, evm_27.TU.AmTr_v1.0_scaffold00025.68, evm_27.TU.AmTr_v1.0_scaffold00025.69, evm_27.TU.AmTr_v1.0_scaffold00025.70, evm_27.TU.AmTr_v1.0_scaffold00025.72, evm_27.TU.AmTr_v1.0_scaffold00025.75, evm_27.TU.AmTr_v1.0_scaffold00025.76, evm_27.TU.AmTr_v1.0_scaffold00025.78, evm_27.TU.AmTr_v1.0_scaffold00025.79, evm_27.TU.AmTr_v1.0_scaffold00025.8, evm_27.TU.AmTr_v1.0_scaffold00025.80, evm_27.TU.AmTr_v1.0_scaffold00025.81, evm_27.TU.AmTr_v1.0_scaffold00025.82,
evm_27.TU.AmTr_v1.0_scaffold00025.83, evm_27.TU.AmTr_v1.0_scaffold00025.86, evm_27.TU.AmTr_v1.0_scaffold00025.88, evm_27.TU.AmTr_v1.0_scaffold00025.89, evm_27.TU.AmTr_v1.0_scaffold00025.91, evm_27.TU.AmTr_v1.0_scaffold00025.93, evm_27.TU.AmTr_v1.0_scaffold00025.95, evm_27.TU.AmTr_v1.0_scaffold00026.1, evm_27.TU.AmTr_v1.0_scaffold00026.100, evm_27.TU.AmTr_v1.0_scaffold00026.101, evm_27.TU.AmTr_v1.0_scaffold00026.102, evm_27.TU.AmTr_v1.0_scaffold00026.104, evm_27.TU.AmTr_v1.0_scaffold00026.108, evm_27.TU.AmTr_v1.0_scaffold00026.11, evm_27.TU.AmTr_v1.0_scaffold00026.110, evm_27.TU.AmTr_v1.0_scaffold00026.111, evm_27.TU.AmTr_v1.0_scaffold00026.112, evm_27.TU.AmTr_v1.0_scaffold00026.113, evm_27.TU.AmTr_v1.0_scaffold00026.114, evm_27.TU.AmTr_v1.0_scaffold00026.115, evm_27.TU.AmTr_v1.0_scaffold00026.116, evm_27.TU.AmTr_v1.0_scaffold00026.117, evm_27.TU.AmTr_v1.0_scaffold00026.118, evm_27.TU.AmTr_v1.0_scaffold00026.120, evm_27.TU.AmTr_v1.0_scaffold00026.121
